Phospholipid biosynthesis in Solibacillus silvestris StLB046

Genome GCF_000271325.1 (Bacilli); 7 of 8 orthologous groups present.

- PlsC, 1-acyl-sn-glycerol-3-phosphate acyltransferase (COG0204; EC 2.3.1.51): SSIL_RS01985 (WP_014822498.1, 200 aa)
  a 1-acyl-sn-glycero-3-phosphate + an acyl-CoA = a 1,2-diacyl-sn-glycero-3-phosphate + CoA
- CdsA, CDP-diglyceride synthetase (COG0575; EC 2.7.7.41): SSIL_RS15340 (WP_008403246.1, 265 aa)
  a 1,2-diacyl-sn-glycero-3-phosphate + CTP + H(+) = a CDP-1,2-diacyl-sn-glycerol + diphosphate
- Cls, Phosphatidylserine/phosphatidylglycerophosphate/cardiolipin synthase (COG1502; EC 2.7.8.8): SSIL_RS02225 (WP_014822528.1, 488 aa), SSIL_RS04645 (WP_041865691.1, 487 aa), SSIL_RS10900 (WP_173364552.1, 482 aa)
  a CDP-1,2-diacyl-sn-glycerol + L-serine = a 1,2-diacyl-sn-glycero-3-phospho-L-serine + CMP + H(+)
- Psd, Phosphatidylserine decarboxylase (COG0688; EC 4.1.1.65): SSIL_RS08100 (WP_008407630.1, 260 aa)
  a 1,2-diacyl-sn-glycero-3-phospho-L-serine + H(+) = a 1,2-diacyl-sn-glycero-3-phosphoethanolamine + CO2
- PgsA, Phosphatidylglycerophosphate synthase (COG0558; EC 2.7.8.5): SSIL_RS15145 (WP_008403198.1, 192 aa)
  a CDP-1,2-diacyl-sn-glycerol + sn-glycerol 3-phosphate = a 1,2-diacyl-sn-glycero-3-phospho-(1'-sn-glycero-3'-phosphate) + CMP + H(+)
- PgpA, Phosphatidylglycerophosphatase A (COG1267; EC 3.1.3.27): SSIL_RS16610 (WP_008403551.1, 193 aa)
  a 1,2-diacyl-sn-glycero-3-phospho-(1'-sn-glycero-3'-phosphate) + H2O = a 1,2-diacyl-sn-glycero-3-phospho-(1'-sn-glycerol) + phosphate
- PgpB, Membrane-associated phospholipid phosphatase (COG0671; EC 3.1.3.27): SSIL_RS02095 (WP_014822514.1, 197 aa)
  a 1,2-diacyl-sn-glycero-3-phospho-(1'-sn-glycero-3'-phosphate) + H2O = a 1,2-diacyl-sn-glycero-3-phospho-(1'-sn-glycerol) + phosphate
Not found in this genome: PlsB (COG2937)
